# Cytoskeleton organisation > microtubular network > microtubule dynamics

Organism: Lotus japonicus
Source: MapMan bin assignment (PLAZA 5.0)

Cytoskeleton organisation > microtubular network > microtubule dynamics > microtubule (MT) plus-end-tracking (14):
Lj1g0005050 Lj1g0026067 Lj6g0001850 LjContig00312_ERROPOS870357g0001511 Lj2g0027667 Lj5g0012648 LjContig00408g0024042 Lj3g0012881 Lj5g0025175 Lj1g0024887 Lj2g0017922 Lj4g0026432 Lj1g0023124 Lj2g0003657

Cytoskeleton organisation > microtubular network > microtubule dynamics > microtubule-stabilizing factor (WDL) (10):
- Lj1g0003368
- Lj1g0021413
- Lj1g0022055
- Lj1g0026823
- Lj2g0008797
- Lj3g0016584
- Lj5g0005651
- Lj5g0007725
- Lj5g0015391
- Lj5g0016838

Cytoskeleton organisation > microtubular network > microtubule dynamics > microtubule growth pause state regulator (SPR2) (1):
- Lj6g0022720

Cytoskeleton organisation > microtubular network > microtubule dynamics > cortical microtubule organisation (10):
Lj1g0018918, Lj1g0025180, Lj2g0021682, Lj3g0012404, Lj3g0014114, Lj3g0019803, Lj4g0012403, Lj4g0018297, Lj4g0021514, Lj6g0010625

Identifier: 20.1.5
Parent bin: Cytoskeleton organisation > microtubular network
Child terms with annotated genes: Cytoskeleton organisation > microtubular network > microtubule dynamics > microtubule (MT) plus-end-tracking (14); Cytoskeleton organisation > microtubular network > microtubule dynamics > microtubule-stabilizing factor (WDL) (10); Cytoskeleton organisation > microtubular network > microtubule dynamics > microtubule growth pause state regulator (SPR2) (1); Cytoskeleton organisation > microtubular network > microtubule dynamics > cortical microtubule organisation (10)
